# Phytohormone action > brassinosteroid > biosynthesis > steroid 3-dehydrogenase (CPD)

Organism: Capsicum annuum
Source: MapMan bin assignment (PLAZA 5.0)

Genes assigned to this bin (1):
- CAN.G19.19

Identifier: 11.3.1.2
Parent bin: Phytohormone action > brassinosteroid > biosynthesis
